# Oxidative phosphorylation - Streptococcus lutetiensis
KEGG pathway slu00190
Organism: Streptococcus lutetiensis (Prokaryotes > Bacteria > Bacilli > Streptococcus)
Projected from a reference pathway through KEGG orthologs, so not all of it need apply to this organism.
Class: Metabolism > Energy metabolism

## Genes
KE3_0688: proton-translocating ATPase alpha subunit [K02111; EC 7.1.2.2, 7.2.2.1]
KE3_0690: F0F1 ATP synthase subunit beta [K02112; EC 7.1.2.2, 7.2.2.1]
KE3_0689: proton-translocating ATPase gamma subunit [K02115]
KE3_0687: proton-translocating ATPase delta subunit [K02113]
KE3_0691: proton-translocating ATPase epsiron subunit [K02114]
KE3_0685: F0F1 ATP synthase subunit A [K02108]
KE3_0686: F0F1 ATP synthase subunit B [K02109]
KE3_0684: F0F1 ATP synthase subunit C [K02110]
KE3_1642: putative manganese-dependent inorganic pyrophosphatase [K15986; EC 3.6.1.1]

## Modules complete in this genome
F-type ATPase, prokaryotes and chloroplasts (M00157)
